16bestgem Undaria pinnatifida: L-methionine biosynthesis II (plants)
Organism: Undaria pinnatifida
5 reactions and 9 genes.

1. 5-methyltetrahydropteroyltri-L-glutamate:L-homocysteine S-methyltransferase (HOMOCYSMET-RXN)
   5-methyltetrahydropteroyl tri-L-glutamate + L-homocysteine => tetrahydropteroyl tri-L-glutamate + L-methionine  (cytosol)
   Genes: (UNPIN0823CG0060) or (UNPIN0104CG0290)

2. ATP:L-homoserine O-phosphotransferase (HOMOSERKIN-RXN)
   L-homoserine + ATP => O-phospho-L-homoserine + ADP + H+  (cytosol)
   Genes: (UNPIN0243CG0170) or (UNPIN0010CG0300)

3. cystathionine gamma-synthase (CYSPH-RXN)
   L-cysteine + O-phospho-L-homoserine => L-cystathionine + phosphate  (cytosol)
   Genes: (UNPIN1796CG0010 and UNPIN0139CG0090) or (UNPIN0008CG0340) or (UNPIN0253CG0040)

4. RXN-15124
   2-aminoprop-2-enoate => 2-iminopropanoate  (cytosol)

5. RXN-15127
   2-iminopropanoate + H2O => pyruvate + ammonium  (cytosol)
   Genes: UNPIN0169CG0090

Genes: UNPIN1796CG0010, UNPIN0139CG0090, UNPIN0008CG0340, UNPIN0253CG0040, UNPIN0823CG0060, UNPIN0104CG0290, UNPIN0243CG0170, UNPIN0010CG0300, UNPIN0169CG0090